A KEGG organism pathway
Organism: Mustela putorius furo (domestic ferret) (Eukaryotes > Animals > Mammals > Carnivora)
Derived from the reference map by orthology, which does not show that the pathway is active here.

[Interactions and regulation (reference wiring, genes placed by orthology)]
TLR3 activates TICAM1.
TICAM1 activates TRAF3.
TRAF3 activates the complex of TBK1 + IKBKE.
The complex of TBK1 + IKBKE activates IRF7 and IRF3 by phosphorylation.
IRF7 indirectly activates IRF7 and the complex of IRF7 + IRF3.
IRF7 induces expression of 101674940 [IFNA] group (101674940 [IFNA], 101675243 [IFNA], 101675758 [IFNA], 101676633 [IFNA], 101677422 [IFNA], 101678184 [IFNA], 101678496 [IFNA], 101678795 [IFNA], 101683200 [IFNA], 101684074 [IFNA], 101684365 [IFNA], 101684645 [IFNA], 101685546 [IFNA], 101686116 [IFNA]).
The complex of IRF7 + IRF3 activates CREBBP/EP300.
CREBBP/EP300 induces expression of IFNB1.
IRF3 indirectly activates IRF3.
IRF3 activates CREBBP/EP300.
IFNB1 group (IFNB1, 101674940 [IFNA], 101675243 [IFNA], 101675758 [IFNA], 101676633 [IFNA], 101677422 [IFNA], 101678184 [IFNA], 101678496 [IFNA], 101678795 [IFNA], 101683200 [IFNA], 101684074 [IFNA], 101684365 [IFNA], 101684645 [IFNA], 101685546 [IFNA], 101686116 [IFNA]) activates IFNAR1/IFNAR2.
IFNAR1/IFNAR2 activates JAK1 and TYK2.
JAK1 activates the complex of STAT2 + STAT1.
The complex of STAT2 + STAT1 binds IRF9.
IRF9 induces expression of IRF7 and EIF2AK2.
TYK2 activates the complex of STAT2 + STAT1.
FAS activates FADD.
FADD activates CASP8.
CASP8 activates BID/101681070 [BID].
BID/101681070 [BID] activates BAX and BAK1.
BAK1 indirectly activates 101690488 [CYC]/106003371 [CYC].
101690488 [CYC]/106003371 [CYC] indirectly activates BAX.
101690488 [CYC]/106003371 [CYC] activates CASP9.
CASP9 activates CASP3.
MAPK14 group (MAPK14, MAPK13, MAPK12, MAPK11) binds MAP2K6 and MAPKAPK2.
MAPKAPK2 inhibits ZFP36 by phosphorylation.
ZFP36 indirectly activates IL6 and CSF2.
MAP2K6 binds MAPKAPK2.
MAPK14 group activates MAPKAPK2 by phosphorylation.
TNFRSF1A activates TRADD.
TRADD activates TRAF2.
TRAF2 activates CHUK/IKBKB/IKBKG.
CHUK/IKBKB/IKBKG phosphorylates NFKBIA.
NFKB1/RELA dissociates from NFKBIA.
The complex of ATG14 + PIK3C3 + BECN1/BECN2 activates MAP1LC3B/MAP1LC3A.
ATG3/101677619 [ATG3] activates MAP1LC3B/MAP1LC3A.
TP53 induces expression of CDKN1A.
CDKN1A inhibits CDK4/CDK6.
CDK4/CDK6 phosphorylates RB1.
RB1 dissociates from E2F1/E2F2/E2F3.
GNB1 group (GNB1, GNB2, GNB3, GNB4, GNB5, GNG4, GNG5, GNG7, GNG11, GNG13, GNGT1) activates PIK3CG/PIK3R6/PIK3R5 and HRAS/KRAS/NRAS.
HRAS/KRAS/NRAS activates RAF1.
RAF1 activates MAP2K1/MAP2K2 by phosphorylation.
MAP2K1/MAP2K2 activates MAPK1/MAPK3 by phosphorylation.
MAPK1/MAPK3 activates HIF1A and FOS/JUN by phosphorylation.
HIF1A induces expression of VEGFA, 101672378 [CXCL1_2_3]/101672663 [CXCL1_2_3] and FGF2.
FOS/JUN induces expression of PDGFB, VEGFA, ANGPT2, 101672378 [CXCL1_2_3]/101672663 [CXCL1_2_3] and FGF2.
PIK3CG/PIK3R6/PIK3R5 indirectly activates PREX1.
PREX1 activates RAC1.
RAC1 indirectly activates MAPK8/MAPK9/MAPK10.
MAPK8/MAPK9/MAPK10 activates NFKB1/RELA.
NFKB1/RELA induces expression of IL6, CXCL8, 101672378 [CXCL1_2_3]/101672663 [CXCL1_2_3] and FGF2.
SYK activates HRAS/KRAS/NRAS, PIK3CD group (PIK3CD, PIK3CB, PIK3CA, PIK3R2, PIK3R3, PIK3R1) and PLCG2.
PIK3CD group activates Phosphatidylinositol-3,4,5-trisphosphate.
Phosphatidylinositol-3,4,5-trisphosphate activates AKT1/AKT3/AKT2.
AKT1/AKT3/AKT2 indirectly activates MTOR.
AKT1/AKT3/AKT2 activates CHUK/IKBKB/IKBKG by phosphorylation.
NFKBIA dissociates from NFKB1/RELA.
PLCG2 activates D-myo-Inositol 1,4,5-trisphosphate and Diacylglycerol.
D-myo-Inositol 1,4,5-trisphosphate activates ITPR1/ITPR2/ITPR3.
ITPR1/ITPR2/ITPR3 activates Calcium cation.
Calcium cation activates CALM3 group (CALM3, CALML4, CALM2, CALML6, CALM1, 101681170 [CALM], 101681446 [CALM]).
CALM3 group binds PPP3CC group (PPP3CC, PPP3CB, PPP3CA, PPP3R2, PPP3R1).
PPP3CC group activates NFATC1 group (NFATC1, NFATC2, NFATC3, NFATC4) by dephosphorylation.
NFATC1 group induces expression of RCAN1, 101672378 [CXCL1_2_3]/101672663 [CXCL1_2_3] and FGF2.
PLCG1 activates D-myo-Inositol 1,4,5-trisphosphate and Diacylglycerol.
MAP2K4/MAP2K7 activates MAPK8/MAPK9/MAPK10.
MAPK8/MAPK9/MAPK10 activates FOS/JUN by phosphorylation.
IL6ST activates JAK2.
JAK2 activates STAT3.
GSK3B inhibits CTNNB1 by phosphorylation.
CTNNB1 activates TCF7 group (TCF7, TCF7L1, TCF7L2, LEF1).
TCF7 group induces expression of JUN, CREB1, CCND1 and MYC.

[Genes]
PIK3C3 (101679553): phosphatidylinositol 3-kinase catalytic subunit type 3 [K00914; EC 2.7.1.137]
PIK3CD (101676567): phosphatidylinositol 4,5-bisphosphate 3-kinase catalytic subunit delta isoform isoform X1 [K00922; EC 2.7.1.153]
PIK3CB (101681650): phosphatidylinositol 4,5-bisphosphate 3-kinase catalytic subunit beta isoform isoform X1 [K00922; EC 2.7.1.153]
PIK3CA (101684443): phosphatidylinositol 4,5-bisphosphate 3-kinase catalytic subunit alpha isoform [K00922; EC 2.7.1.153]
PLCG1 (101685356): 1-phosphatidylinositol 4,5-bisphosphate phosphodiesterase gamma-1 isoform X1 [K01116; EC 3.1.4.11]
CDK4 (101673063): cyclin-dependent kinase 4 isoform X1 [K02089; EC 2.7.11.22]
CDK6 (101693655): cyclin-dependent kinase 6 [K02091; EC 2.7.11.22]
CTNNB1 (101689502): catenin beta-1 [K02105]
BAX (101686802): apoptosis regulator BAX isoform X1 [K02159]
CALM3 (101674862): calmodulin [K02183]
CALML4 (101674924): LOW QUALITY PROTEIN: calmodulin-like protein 4 [K02183]
101681170: calmodulin-like [K02183]
101681446: calmodulin-like protein 3 [K02183]
CALM2 (101683659): calmodulin [K02183]
CALML6 (101688912): calmodulin-like protein 6 isoform X1 [K02183]
CALM1 (101691254): calmodulin [K02183]
CASP3 (101690858): caspase-3 [K02187; EC 3.4.22.56]
FADD (101671860): FAS-associated death domain protein [K02373]
NFKB1 (101680542): nuclear factor NF-kappa-B p105 subunit isoform X1 [K02580]
TCF7 (101678117): transcription factor 7 isoform X5 [K02620]
PIK3R2 (101680399): phosphatidylinositol 3-kinase regulatory subunit beta [K02649]
PIK3R3 (101683594): phosphoinositide-3-kinase regulatory subunit alpha/beta/delta [K02649]
PIK3R1 (101683710): phosphatidylinositol 3-kinase regulatory subunit alpha isoform X1 [K02649]
HRAS (101681355): GTPase HRas isoform X1 [K02833]
UBA52 (101673211): ubiquitin-60S ribosomal protein L40 [K02927]
101686900: ubiquitin-like [K02927]
RPS27A (101674222): ubiquitin-40S ribosomal protein S27a [K02977]
GSK3B (101692999): glycogen synthase kinase-3 beta isoform X1 [K03083; EC 2.7.11.26]
TNFRSF1A (101676562): tumor necrosis factor receptor superfamily member 1A [K03158]
TRADD (101690408): tumor necrosis factor receptor type 1-associated DEATH domain protein [K03171]
TRAF2 (101691230): TNF receptor-associated factor 2 isoform X2 [K03173; EC 2.3.2.27]
TRAF3 (101671223): TNF receptor-associated factor 3 isoform X1 [K03174]
C3 (101670415): complement component 3 [K03990]
CCR1 (101693329): C-C chemokine receptor type 1 [K04176]
CCR3 (101693040): C-C chemokine receptor type 3 [K04178]
CCR4 (101678140): C-C chemokine receptor type 4 [K04179]
CCR5 (101692743): C-C chemokine receptor type 5 [K04180]
CCR8 (101675232): C-C chemokine receptor type 8 [K04183]
PPP3CC (101675854): serine/threonine-protein phosphatase 2B catalytic subunit gamma isoform isoform X1 [K04348; EC 3.1.3.16]
PPP3CB (101675984): serine/threonine-protein phosphatase 2B catalytic subunit beta isoform isoform X1 [K04348; EC 3.1.3.16]
PPP3CA (101682554): serine/threonine-protein phosphatase 2B catalytic subunit alpha isoform isoform X1 [K04348; EC 3.1.3.16]
RAF1 (101690482): RAF proto-oncogene serine/threonine-protein kinase isoform X1 [K04366; EC 2.7.11.1]
MAP2K1 (101680975): dual specificity mitogen-activated protein kinase kinase 1 isoform X1 [K04368; EC 2.7.12.2]
MAP2K2 (101678743): dual specificity mitogen-activated protein kinase kinase 2 [K04369; EC 2.7.12.2]
MAPK1 (101671073): mitogen-activated protein kinase 1 [K04371; EC 2.7.11.24]
MAPK3 (101679748): mitogen-activated protein kinase 3 [K04371; EC 2.7.11.24]
MYC (101689754): myc proto-oncogene protein isoform X3 [K04377]
FOS (101685236): proto-oncogene c-Fos [K04379]
FAS (101677976): tumor necrosis factor receptor superfamily member 6 isoform X1 [K04390]
RAC1 (101693834): ras-related C3 botulinum toxin substrate 1 isoform X1 [K04392]
CASP8 (101678102): caspase-8 [K04398; EC 3.4.22.61]
CASP9 (101681290): caspase-9 [K04399; EC 3.4.22.62]
MAP2K4 (101692465): dual specificity mitogen-activated protein kinase kinase 4 [K04430; EC 2.7.12.2]
MAP2K7 (101690814): dual specificity mitogen-activated protein kinase kinase 7 [K04431; EC 2.7.12.2]
MAP2K6 (101670597): dual specificity mitogen-activated protein kinase kinase 6 isoform X1 [K04433; EC 2.7.12.2]
MAPK8 (101672072): mitogen-activated protein kinase 8 isoform X1 [K04440; EC 2.7.11.24]
MAPK9 (101676423): mitogen-activated protein kinase 9 isoform X1 [K04440; EC 2.7.11.24]
MAPK10 (101681349): mitogen-activated protein kinase 10 isoform X1 [K04440; EC 2.7.11.24]
MAPK14 (101684009): mitogen-activated protein kinase 14 isoform X1 [K04441; EC 2.7.11.24]
MAPK13 (101684873): mitogen-activated protein kinase 13 isoform X1 [K04441; EC 2.7.11.24]
MAPK12 (101686271): mitogen-activated protein kinase 12 [K04441; EC 2.7.11.24]
MAPK11 (101692143): mitogen-activated protein kinase 11 isoform X1 [K04441; EC 2.7.11.24]
MAPKAPK2 (101672433): MAP kinase-activated protein kinase 2 [K04443; EC 2.7.11.1]
NFATC1 (101673044): nuclear factor of activated T-cells, cytoplasmic 1 isoform X1 [K04446]
JAK2 (101671881): tyrosine-protein kinase JAK2 [K04447; EC 2.7.10.2]
JUN (101680348): transcription factor AP-1 [K04448]
TP53 (101677794): cellular tumor antigen p53 [K04451]
AKT1 (101676895): RAC-alpha serine/threonine-protein kinase [K04456; EC 2.7.11.1]
AKT3 (101679776): RAC-gamma serine/threonine-protein kinase isoform X1 [K04456; EC 2.7.11.1]
AKT2 (101687324): RAC-beta serine/threonine-protein kinase isoform X1 [K04456; EC 2.7.11.1]
CHUK (101680658): inhibitor of nuclear factor kappa-B kinase subunit alpha isoform X1 [K04467; EC 2.7.11.10]
TCF7L1 (101670990): transcription factor 7-like 1 [K04490]
TCF7L2 (101676452): transcription factor 7-like 2 isoform X1 [K04491]
LEF1 (101689480): lymphoid enhancer-binding factor 1 isoform X1 [K04492]
CREBBP (101681230): CREB-binding protein isoform X1 [K04498; EC 2.3.1.48]
EP300 (101686721): histone acetyltransferase p300 [K04498; EC 2.3.1.48]
CCND1 (101670844): G1/S-specific cyclin-D1 [K04503]
GNB1 (101690759): guanine nucleotide-binding protein G(I)/G(S)/G(T) subunit beta-1 [K04536]
GNB2 (101678181): guanine nucleotide-binding protein G(I)/G(S)/G(T) subunit beta-2 [K04537]
GNB4 (101685801): guanine nucleotide-binding protein subunit beta-4 [K04538]
GNB5 (101680687): guanine nucleotide-binding protein subunit beta-5 [K04539]
GNG4 (101688079): guanine nucleotide-binding protein G(I)/G(S)/G(O) subunit gamma-4 [K04541]
GNG5 (101687979): guanine nucleotide-binding protein G(I)/G(S)/G(O) subunit gamma-5 [K04542]
GNG7 (101677959): guanine nucleotide-binding protein G(I)/G(S)/G(O) subunit gamma-7 isoform X2 [K04543]
GNG11 (101691468): guanine nucleotide-binding protein G(I)/G(S)/G(O) subunit gamma-11 [K04546]
GNG13 (101676486): guanine nucleotide-binding protein G(I)/G(S)/G(O) subunit gamma-13 [K04547]
GNGT1 (101691734): guanine nucleotide-binding protein G(T) subunit gamma-T1 [K04548]
STAT3 (101690716): signal transducer and activator of transcription 3 isoform X1 [K04692]
IRF9 (101689711): interferon regulatory factor 9 isoform X1 [K04693]
101681070: BH3 interacting domain death agonist [K04726]
BID (101686636): BH3-interacting domain death agonist [K04726]
NFKBIA (101693829): NF-kappa-B inhibitor alpha [K04734]
RELA (101680239): transcription factor p65 [K04735]
ITPR1 (101677799): inositol 1,4,5-trisphosphate receptor type 1 isoform X1 [K04958]
ITPR2 (101684131): inositol 1,4,5-trisphosphate receptor type 2 [K04959]
ITPR3 (101688102): inositol 1,4,5-trisphosphate receptor type 3 [K04960]
IL6ST (101691642): interleukin-6 receptor subunit beta [K05060]
IFNAR1 (101673686): interferon alpha/beta receptor 1 [K05130]
IFNAR2 (101672908): interferon alpha/beta receptor 2 isoform X1 [K05131]
IFNGR1 (101690491): interferon gamma receptor 1 [K05132]
TLR3 (101681533): toll-like receptor 3 isoform X1 [K05401]
IL6 (101671465): interleukin-6 [K05405]
TBK1 (101676992): serine/threonine-protein kinase TBK1 [K05410; EC 2.7.11.10]
IRF3 (101693423): interferon regulatory factor 3 isoform X2 [K05411]
CD86 (101686613): T-lymphocyte activation antigen CD86 isoform X1 [K05413]
101674940: interferon alpha [K05414]
101675243: interferon alpha [K05414]
101675758: interferon alpha [K05414]
101676633: interferon alpha [K05414]
101677422: interferon alpha [K05414]
101678184: interferon alpha [K05414]
101678496: interferon alpha [K05414]
101678795: interferon alpha [K05414]
101683200: interferon alpha [K05414]
101684074: interferon alpha [K05414]
101684365: interferon alpha [K05414]
101684645: interferon alpha [K05414]
101685546: interferon alpha [K05414]
101686116: interferon alpha [K05414]
IFNB1 (101679100): interferon beta [K05415]
CSF2 (106004834): granulocyte-macrophage colony-stimulating factor [K05427]
VEGFA (101675945): vascular endothelial growth factor A [K05448]
ANGPT2 (101686414): angiopoietin-2 isoform X1 [K05466]
101672378: C-X-C motif chemokine 1/2/3 [K05505]
101672663: C-X-C motif chemokine 1/2/3 [K05505]
SRC (106003305): proto-oncogene tyrosine-protein kinase Src isoform X1 [K05704; EC 2.7.10.2]
TICAM1 (101692322): TIR domain-containing adapter molecule 1 [K05842]
LYN (101680128): tyrosine-protein kinase Lyn isoform X1 [K05854; EC 2.7.10.2]
SYK (101670738): tyrosine-protein kinase SYK [K05855; EC 2.7.10.2]
PLCG2 (101670617): 1-phosphatidylinositol 4,5-bisphosphate phosphodiesterase gamma-2 [K05859; EC 3.1.4.11]
CREB1 (101677618): cyclic AMP-responsive element-binding protein 1 isoform X1 [K05870]
PPP3R2 (101675380): calcineurin subunit B type 2 [K06268]
PPP3R1 (101688800): calcineurin subunit B type 1 [K06268]
ICAM1 (101683044): intercellular adhesion molecule 1 [K06490]
RB1 (101685420): retinoblastoma-associated protein [K06618]
E2F3 (101693488): transcription factor E2F3 isoform X1 [K06620]
CDKN1A (101671066): cyclin-dependent kinase inhibitor 1 [K06625]
101689041: MHC class I antigen [K06751]
101690568: MHC class I antigen [K06751]
101693321: MHC class I antigen [K06751]
101693860: MHC class I antigen [K06751]
106004724: MHC class I antigen [K06751]
MTOR (101676245): serine/threonine-protein kinase mTOR [K07203; EC 2.7.11.1]
IKBKB (101686932): inhibitor of nuclear factor kappa-B kinase subunit beta isoform X1 [K07209; EC 2.7.11.10]
IKBKG (101671648): NF-kappa-B essential modulator [K07210]
IKBKE (101689805): inhibitor of nuclear factor kappa-B kinase subunit epsilon isoform X1 [K07211; EC 2.7.11.10]
GNB3 (101682835): guanine nucleotide-binding protein G(I)/G(S)/G(T) subunit beta-3 [K07825]
KRAS (101681333): GTPase KRas isoform X3 [K07827]
NRAS (101683038): GTPase NRas [K07828]
HIF1A (101692645): hypoxia-inducible factor 1-alpha [K08268]
BECN1 (101680757): beclin-1 isoform X2 [K08334]
BECN2 (101684048): beclin-2 [K08334]
ATG3 (101676831): ubiquitin-like-conjugating enzyme ATG3 isoform X1 [K08343]
101677619: ubiquitin-like-conjugating enzyme ATG3 [K08343]
101690488: cytochrome c [K08738]
106003371: cytochrome c [K08738]
101673526: polyubiquitin-like [K08770]
101680590: polyubiquitin-B isoform X3 [K08770]
UBC (101687891): polyubiquitin-C [K08770]
HCK (101670407): tyrosine-protein kinase HCK isoform X1 [K08893; EC 2.7.10.2]
E2F2 (101678713): transcription factor E2F2 [K09389]
IRF7 (101671751): interferon regulatory factor 7 [K09447]
CXCL8 (101676365): interleukin-8 [K10030]
CLEC2B (101682992): C-type lectin domain family 2 member B [K10071]
MAP1LC3B (101675711): microtubule-associated proteins 1A/1B light chain 3B [K10435]
MAP1LC3A (101675872): microtubule-associated proteins 1A/1B light chain 3A [K10435]
JAK1 (101683109): tyrosine-protein kinase JAK1 [K11217; EC 2.7.10.2]
TYK2 (101679837): non-receptor tyrosine-protein kinase TYK2 isoform X2 [K11219; EC 2.7.10.2]
STAT1 (101686596): signal transducer and activator of transcription 1-alpha/beta [K11220]
STAT2 (101690720): signal transducer and activator of transcription 2 isoform X1 [K11221]
PTGS2 (101688096): prostaglandin G/H synthase 2 [K11987; EC 1.14.99.1]
PREX1 (101687955): phosphatidylinositol-3,4,5-trisphosphate-dependent Rac exchanger 1 protein [K12365]
BAK1 (101688916): bcl-2 homologous antagonist/killer isoform X3 [K14021]
ZFP36 (101671633): tristetraprolin [K15308]
EIF2AK2 (101687078): interferon-induced, double-stranded RNA-activated protein kinase [K16195; EC 2.7.11.1]
NFATC2 (101672676): nuclear factor of activated T-cells, cytoplasmic 2 isoform X1 [K17332]
NFATC3 (101676370): nuclear factor of activated T-cells, cytoplasmic 3 isoform X1 [K17333]
NFATC4 (101674042): nuclear factor of activated T-cells, cytoplasmic 4 isoform X2 [K17334]
PDGFB (101676758): platelet-derived growth factor subunit B isoform X1 [K17386]
E2F1 (101681681): transcription factor E2F1 isoform X1 [K17454]
ATG14 (101684646): beclin 1-associated autophagy-related key regulator [K17889]
RCAN1 (101680381): calcipressin-1 [K17901]
FGF2 (101671799): fibroblast growth factor 2 isoform X2 [K18497]
PIK3CG (101681462): phosphatidylinositol 4,5-bisphosphate 3-kinase catalytic subunit gamma isoform isoform X1 [K21289; EC 2.7.1.153]
PIK3R6 (101683093): phosphoinositide-3-kinase regulatory subunit 5/6 [K21290]
PIK3R5 (101693865): phosphoinositide-3-kinase regulatory subunit 5/6 [K21290]
CD200R1 (101675437): cell surface glycoprotein CD200 receptor [K21668]
101675755: cell surface glycoprotein CD200 receptor [K21668]

The pathway described above: Kaposi sarcoma-associated herpesvirus infection - Mustela putorius furo (domestic ferret)
KEGG pathway mpuf05167
Class: Human Diseases > Infectious disease: viral
